DNA replication in Streptomyces antioxidans

Class: Genetic information processing. Proteins placed by automatic annotation (unreviewed entries).

Member: ribonucleoside-diphosphate reductase (EC 1.17.4.1). Genes: VT50_0230065 (A0A1V4CXD3), VT50_0230070 (A0A1V4CYA3)
  a 2'-deoxyribonucleoside 5'-diphosphate + [thioredoxin]-disulfide + H2O = a ribonucleoside 5'-diphosphate + [thioredoxin]-dithiol [RHEA:23252]
